Ribosome 30S subunit in Brevinematales bacterium NS

Genome GCA_025266855.1 (Spirochaetota); 21 of 21 orthologous groups present.

- RpsA, Ribosomal protein S1 (COG0539): BREVNS_1339 (QJR22089.1, 572 aa)
- RpsB, Ribosomal protein S2 (COG0052): BREVNS_1853 (QJR22603.1, 267 aa)
- RpsC, Ribosomal protein S3 (COG0092): BREVNS_1611 (QJR22361.1, 216 aa)
- RpsD, Ribosomal protein S4 or related protein (COG0522): BREVNS_1630 (QJR22380.1, 212 aa)
- RpsE, Ribosomal protein S5 (COG0098): BREVNS_1622 (QJR22372.1, 168 aa)
- RpsF, Ribosomal protein S6 (COG0360): BREVNS_1363 (QJR22113.1, 94 aa)
- RpsG, Ribosomal protein S7 (COG0049): BREVNS_1601 (QJR22351.1, 157 aa)
- RpsH, Ribosomal protein S8 (COG0096): BREVNS_1619 (QJR22369.1, 127 aa)
- RpsI, Ribosomal protein S9 (COG0103): BREVNS_0360 (QJR21110.1, 131 aa)
- RpsJ, Ribosomal protein S10 (COG0051): BREVNS_1604 (QJR22354.1, 100 aa)
- RpsK, Ribosomal protein S11 (COG0100): BREVNS_1629 (QJR22379.1, 129 aa)
- RpsL, Ribosomal protein S12 (COG0048): BREVNS_1600 (QJR22350.1, 124 aa)
- RpsM, Ribosomal protein S13 (COG0099): BREVNS_1628 (QJR22378.1, 122 aa)
- RpsN, Ribosomal protein S14 (COG0199): BREVNS_1618 (QJR22368.1, 61 aa)
- RpsO, Ribosomal protein S15P/S13E (COG0184): BREVNS_0294 (QJR21044.1, 87 aa)
- RpsP, Ribosomal protein S16 (COG0228): BREVNS_0463 (QJR21213.1, 79 aa)
- RpsQ, Ribosomal protein S17 (COG0186): BREVNS_1614 (QJR22364.1, 84 aa)
- RpsR, Ribosomal protein S18 (COG0238): BREVNS_1365 (QJR22115.1, 114 aa)
- RpsS, Ribosomal protein S19 (COG0185): BREVNS_1609 (QJR22359.1, 89 aa)
- RpsT, Ribosomal protein S20 (COG0268): BREVNS_2224 (QJR22974.1, 92 aa)
- RpsU, Ribosomal protein S21 (COG0828): BREVNS_1043 (QJR21793.1, 70 aa)
